Organism: Betta splendens. Proteins placed by automatic annotation (unreviewed entries).

Member: 3-hydroxyisobutyrate dehydrogenase (EC 1.1.1.31). Genes: hibadhb (A0A6P7KUW7)
  3-hydroxy-2-methylpropanoate + NAD(+) = 2-methyl-3-oxopropanoate + NADH + H(+) [RHEA:17681]
Member: 3-hydroxyisobutyryl-CoA hydrolase (EC 3.1.2.4). Genes: hibch (A0A6P7LE79)
  3-hydroxy-2-methylpropanoyl-CoA + H2O = 3-hydroxy-2-methylpropanoate + CoA + H(+) [RHEA:20888]

Pathway: L-valine degradation (amino-acid degradation) in Betta splendens.
